FAD biosynthesis in Devosia soli

Class: Cofactor biosynthesis. Proteins placed by automatic annotation (unreviewed entries).

Sub-pathway: FAD from FMN
Step 1 of 1: FAD synthase (EC 2.7.7.2); riboflavin kinase (EC 2.7.1.26). Genes: GGR20_002847 (A0A7W6IP81)
  FMN + ATP + H(+) = FAD + diphosphate [RHEA:17237]
  riboflavin + ATP = FMN + ADP + H(+) [RHEA:14357]
